(R)-mevalonate degradation in Fluviicola taffensis DSM 16823

Class: Metabolic intermediate metabolism. Proteins placed by automatic annotation (unreviewed entries).

Sub-pathway: (S)-3-hydroxy-3-methylglutaryl-CoA from (R)-mevalonate
Step 1 of 1: hydroxymethylglutaryl-CoA reductase (EC 1.1.1.88). Genes: Fluta_3219 (F2I9L1)
  (R)-mevalonate + 2 NAD(+) + CoA = (3S)-3-hydroxy-3-methylglutaryl-CoA + 2 NADH + 2 H(+) [RHEA:14833]
